Organism: Aethionema arabicum
Source: PlantRegMap
Method: promoter scan with the factor's binding motif, no further support

Genes with the motif in their promoter (878):
AA100G00007, AA101G00008, AA102G00009, AA102G00043, AA102G00045, AA102G00101, AA102G00142, AA102G00244, AA102G00289, AA102G00301, AA102G00310, AA102G00318, AA102G00319, AA102G00320, AA102G00321, AA102G00322, AA102G00335, AA102G00338, AA103G00003, AA103G00013, AA103G00016, AA105G00001, AA105G00007, AA105G00008, AA105G00012,
AA105G00027, AA106G00010, AA106G00016, AA10G00026, AA10G00028, AA10G00029, AA10G00039, AA10G00050, AA10G00097, AA10G00103, AA10G00105, AA10G00123, AA10G00136, AA10G00143, AA10G00218, AA10G00266, AA10G00283, AA10G00306, AA10G00375, AA10G00400, AA10G00407, AA10G00446, AA10G00493, AA110G00014, AA111G00012,
AA1124G00001, AA116G00005, AA1177G00003, AA1186G00001, AA119G00018, AA11G00016, AA11G00028, AA11G00071, AA11G00074, AA11G00104, AA121G00006, AA1237G00001, AA123G00018, AA123G00020, AA123G00050, AA123G00077, AA123G00099, AA123G00107, AA123G00139, AA123G00141, AA123G00163, AA123G00173, AA124G00011, AA124G00016, AA125G00008,
AA127G00002, AA128G00013, AA12G00015, AA12G00044, AA12G00047, AA12G00125, AA12G00132, AA12G00133, AA12G00142, AA12G00158, AA12G00162, AA12G00173, AA12G00185, AA12G00187, AA12G00206, AA131G00012, AA134G00028, AA134G00029, AA135G00010, AA135G00012, AA136G00002, AA136G00006, AA137G00001, AA13G00010, AA13G00045,
AA13G00111, AA13G00123, AA142G00001, AA142G00006, AA147G00006, AA14G00010, AA14G00046, AA150G00006, AA151G00009, AA152G00003, AA15G00002, AA15G00003, AA15G00020, AA15G00022, AA15G00023, AA15G00028, AA15G00078, AA15G00122, AA15G00144, AA15G00187, AA15G00202, AA15G00264, AA15G00273, AA15G00277, AA160G00007,
AA162G00002, AA162G00003, AA168G00026, AA169G00010, AA16G00002, AA16G00021, AA16G00048, AA16G00108, AA177G00004, AA179G00005, AA17G00024, AA17G00025, AA17G00041, AA17G00057, AA17G00120, AA17G00123, AA1805G00001, AA182G00001, AA183G00001, AA184G00007, AA187G00004, AA18G00135, AA18G00176, AA18G00186, AA18G00199,
AA18G00226, AA18G00244, AA192G00001, AA198G00004, AA198G00008, AA19G00018, AA19G00024, AA19G00031, AA19G00040, AA19G00067, AA19G00213, AA19G00223, AA19G00237, AA19G00266, AA19G00294, AA19G00355, AA19G00394, AA19G00395, AA19G00396, AA19G00397, AA19G00398, AA19G00399, AA19G00400, AA19G00401, AA19G00420,
AA19G00428, AA1G00005, AA1G00030, AA1G00064, AA1G00091, AA1G00101, AA204G00001, AA20G00018, AA20G00058, AA20G00069, AA20G00070, AA20G00076, AA20G00102, AA21G00009, AA21G00025, AA21G00026, AA21G00133, AA21G00141, AA21G00180, AA21G00234, AA21G00250, AA21G00283, AA21G00334, AA21G00364, AA21G00368,
AA21G00384, AA21G00400, AA21G00406, AA21G00410, AA21G00427, AA21G00450, AA21G00545, AA21G00560, AA21G00563, AA220G00002, AA2225G00001, AA224G00006, AA229G00006, AA22G00005, AA22G00031, AA22G00040, AA22G00045, AA231G00013, AA23G00009, AA23G00037, AA23G00039, AA23G00077, AA244G00004, AA245G00012, AA246G00003,
AA24G00062, AA2583G00001, AA25G00004, AA25G00010, AA25G00021, AA25G00034, AA25G00132, AA25G00154, AA26G00017, AA26G00022, AA26G00024, AA26G00086, AA26G00128, AA26G00154, AA26G00159, AA26G00175, AA26G00188, AA26G00219, AA26G00248, AA26G00267, AA26G00315, AA26G00318, AA26G00331, AA26G00379, AA26G00392,
AA26G00396, AA26G00406, AA26G00452, AA26G00458, AA26G00499, AA26G00538, AA26G00575, AA26G00585, AA26G00618, AA26G00648, AA26G00663, AA26G00674, AA26G00705, AA26G00800, AA274G00002, AA277G00004, AA27G00005, AA27G00019, AA27G00124, AA27G00125, AA27G00126, AA27G00127, AA27G00128, AA27G00129, AA27G00130,
AA27G00131, AA27G00189, AA295G00002, AA29G00015, AA29G00067, AA29G00170, AA29G00171, AA29G00180, AA29G00191, AA29G00195, AA29G00311, AA29G00312, AA29G00320, AA2G00004, AA2G00028, AA2G00057, AA2G00058, AA2G00071, AA2G00077, AA2G00090, AA2G00126, AA2G00136, AA2G00145, AA2G00175, AA2G00192,
AA2G00193, AA2G00212, AA2G00245, AA2G00275, AA2G00276, AA2G00277, AA2G00278, AA305G00007, AA308G00002, AA308G00003, AA30G00024, AA30G00027, AA30G00030, AA30G00057, AA30G00070, AA30G00088, AA30G00095, AA30G00157, AA30G00162, AA30G00208, AA30G00220, AA30G00259, AA30G00270, AA30G00280, AA30G00309,
AA30G00310, AA30G00311, AA30G00322, AA31G00046, AA31G00068, AA31G00078, AA31G00118, AA31G00176, AA31G00187, AA31G00250, AA31G00261, AA31G00262, AA31G00305, AA31G00318, AA31G00336, AA31G00359, AA31G00366, AA31G00424, AA31G00440, AA31G00446, AA31G00486, AA31G00489, AA31G00524, AA31G00602, AA31G00667,
AA31G00695, AA31G00717, AA31G00721, AA31G00793, AA31G00839, AA31G00851, AA31G00864, AA31G00877, AA320G00005, AA323G00001, AA329G00001, AA32G00090, AA32G00104, AA32G00135, AA32G00266, AA32G00301, AA32G00320, AA32G00326, AA32G00352, AA32G00377, AA32G00406, AA32G00408, AA32G00479, AA32G00513, AA32G00553,
AA32G00586, AA32G00594, AA32G00647, AA32G00664, AA32G00674, AA32G00676, AA32G00731, AA32G00749, AA32G00848, AA32G00935, AA32G00953, AA32G00976, AA32G01022, AA32G01038, AA32G01057, AA32G01089, AA32G01101, AA32G01191, AA32G01216, AA32G01220, AA32G01221, AA32G01227, AA32G01231, AA332G00004, AA33G00036,
AA33G00048, AA33G00049, AA33G00050, AA33G00063, AA33G00065, AA33G00066, AA33G00070, AA33G00112, AA33G00200, AA33G00225, AA33G00256, AA33G00258, AA33G00305, AA33G00313, AA33G00315, AA33G00335, AA33G00336, AA343G00005, AA34G00045, AA374G00001, AA37G00038, AA37G00127, AA37G00160, AA38G00017, AA38G00018,
AA38G00028, AA38G00032, AA38G00046, AA38G00062, AA38G00081, AA38G00082, AA38G00083, AA38G00108, AA39G00006, AA39G00010, AA39G00047, AA39G00053, AA39G00110, AA39G00115, AA39G00170, AA39G00181, AA39G00213, AA39G00256, AA39G00302, AA39G00309, AA39G00418, AA39G00477, AA39G00491, AA39G00494, AA39G00534,
AA39G00539, AA39G00541, AA39G00551, AA39G00558, AA39G00603, AA39G00624, AA39G00636, AA39G00678, AA39G00688, AA39G00697, AA39G00711, AA39G00718, AA39G00725, AA39G00729, AA39G00760, AA39G00798, AA3G00010, AA3G00071, AA3G00092, AA3G00101, AA3G00104, AA3G00162, AA3G00184, AA3G00264, AA3G00275,
AA3G00276, AA3G00281, AA3G00317, AA40G00017, AA40G00024, AA40G00075, AA40G00077, AA40G00115, AA40G00118, AA40G00127, AA40G00158, AA40G00166, AA40G00213, AA40G00225, AA40G00249, AA40G00250, AA40G00256, AA40G00259, AA40G00264, AA40G00345, AA40G00386, AA40G00396, AA40G00407, AA40G00459, AA40G00496,
AA40G00522, AA40G00534, AA40G00590, AA40G00606, AA40G00609, AA40G00646, AA40G00648, AA40G00674, AA415G00004, AA41G00008, AA41G00036, AA41G00042, AA41G00046, AA424G00004, AA427G00002, AA42G00033, AA42G00043, AA43G00008, AA43G00017, AA43G00031, AA445G00001, AA44G00023, AA44G00031, AA44G00156, AA44G00177,
AA44G00190, AA44G00212, AA44G00227, AA44G00238, AA44G00266, AA44G00272, AA44G00278, AA44G00360, AA44G00419, AA44G00462, AA44G00474, AA44G00540, AA44G00591, AA44G00593, AA44G00596, AA44G00616, AA44G00653, AA44G00697, AA44G00703, AA44G00730, AA45G00016, AA46G00001, AA46G00108, AA46G00131, AA46G00191,
AA46G00200, AA46G00215, AA46G00216, AA474G00003, AA476G00001, AA47G00039, AA487G00001, AA49G00007, AA4G00020, AA4G00025, AA4G00039, AA4G00045, AA4G00113, AA4G00140, AA4G00162, AA4G00255, AA4G00293, AA4G00335, AA50G00013, AA50G00022, AA50G00050, AA50G00060, AA51G00012, AA52G00008, AA52G00025,
AA53G00045, AA53G00050, AA53G00150, AA53G00151, AA53G00152, AA53G00153, AA53G00154, AA53G00155, AA53G00156, AA53G00157, AA53G00253, AA53G00297, AA53G00298, AA53G00364, AA53G00377, AA53G00381, AA53G00398, AA53G00435, AA53G00437, AA53G00467, AA53G00493, AA53G00521, AA53G00529, AA53G00531, AA53G00545,
AA53G00570, AA53G00575, AA53G00578, AA53G00582, AA53G00604, AA53G00610, AA53G00656, AA53G00712, AA53G00734, AA53G00735, AA53G00836, AA53G00841, AA53G00873, AA53G00905, AA53G00920, AA53G01036, AA53G01050, AA53G01149, AA53G01152, AA53G01163, AA53G01168, AA53G01173, AA53G01262, AA53G01388, AA53G01396,
AA53G01397, AA53G01419, AA53G01436, AA54G00034, AA54G00044, AA54G00055, AA54G00082, AA54G00084, AA54G00113, AA54G00120, AA54G00121, AA54G00141, AA54G00159, AA54G00160, AA54G00161, AA54G00172, AA54G00231, AA54G00258, AA54G00264, AA54G00269, AA54G00271, AA54G00317, AA54G00333, AA54G00341, AA54G00398,
AA54G00399, AA54G00402, AA54G00403, AA55G00002, AA56G00039, AA56G00046, AA56G00092, AA571G00003, AA57G00010, AA57G00011, AA57G00049, AA57G00061, AA57G00062, AA57G00067, AA57G00069, AA57G00087, AA57G00184, AA57G00187, AA57G00204, AA57G00210, AA57G00221, AA57G00301, AA57G00369, AA57G00397, AA57G00403,
AA57G00409, AA57G00417, AA57G00418, AA57G00436, AA57G00441, AA57G00469, AA57G00472, AA57G00513, AA598G00003, AA59G00003, AA59G00013, AA5G00009, AA5G00021, AA5G00075, AA5G00090, AA5G00094, AA5G00097, AA5G00115, AA5G00123, AA5G00127, AA5G00133, AA5G00134, AA5G00208, AA5G00232, AA5G00267,
AA5G00268, AA5G00275, AA5G00278, AA60G00001, AA60G00019, AA60G00066, AA60G00071, AA60G00074, AA60G00076, AA60G00147, AA60G00173, AA60G00184, AA60G00187, AA60G00188, AA60G00213, AA60G00273, AA60G00286, AA616G00003, AA61G00033, AA61G00044, AA61G00058, AA61G00081, AA61G00131, AA61G00148, AA61G00163,
AA61G00174, AA61G00210, AA61G00254, AA61G00255, AA61G00262, AA61G00276, AA61G00288, AA61G00317, AA61G00350, AA61G00363, AA61G00430, AA61G00457, AA61G00474, AA61G00509, AA61G00554, AA61G00616, AA61G00658, AA62G00003, AA62G00017, AA62G00083, AA63G00024, AA63G00034, AA64G00011, AA64G00014, AA655G00001,
AA655G00002, AA65G00031, AA65G00033, AA65G00060, AA65G00073, AA65G00076, AA65G00092, AA65G00121, AA65G00186, AA65G00209, AA65G00304, AA65G00344, AA66G00007, AA66G00018, AA679G00002, AA67G00007, AA69G00042, AA6G00003, AA6G00020, AA6G00072, AA6G00109, AA6G00151, AA6G00214, AA6G00215, AA6G00224,
AA6G00283, AA6G00285, AA6G00309, AA6G00335, AA71G00003, AA74G00006, AA74G00021, AA75G00006, AA75G00018, AA75G00037, AA766G00002, AA76G00023, AA76G00027, AA773G00002, AA77G00023, AA780G00002, AA78G00018, AA78G00027, AA79G00006, AA79G00011, AA79G00014, AA79G00023, AA7G00048, AA7G00073, AA7G00085,
AA7G00098, AA7G00134, AA816G00001, AA81G00014, AA824G00002, AA82G00018, AA83G00027, AA843G00003, AA84G00018, AA86G00001, AA86G00004, AA87G00007, AA87G00076, AA87G00094, AA87G00236, AA87G00281, AA87G00294, AA87G00304, AA87G00321, AA87G00352, AA87G00365, AA887G00001, AA88G00012, AA89G00039, AA8G00029,
AA8G00038, AA8G00039, AA8G00046, AA8G00054, AA8G00060, AA8G00140, AA8G00147, AA8G00152, AA8G00176, AA8G00181, AA8G00193, AA8G00211, AA8G00226, AA8G00237, AA8G00304, AA8G00314, AA8G00330, AA8G00361, AA904G00001, AA90G00006, AA90G00008, AA90G00027, AA90G00052, AA91G00006, AA91G00010,
AA91G00013, AA92G00001, AA93G00011, AA93G00051, AA93G00076, AA93G00090, AA93G00161, AA93G00163, AA93G00186, AA93G00227, AA93G00255, AA95G00010, AA96G00018, AA96G00052, AA96G00068, AA96G00073, AA96G00147, AA96G00158, AA97G00024, AA993G00001, AA996G00003, AA9G00013, AA9G00017, AA9G00025, AA9G00038,
AA9G00099, AA9G00118, AA9G00151

Regulon: AA53G00676 targets
